A KEGG organism pathway
Organism: Halobacterium sp. DL1 (Prokaryotes > Archaea > Methanobacteriota > Halobacterium)
Projected from a reference pathway through KEGG orthologs, so not all of it need apply to this organism.

## Reactions
  D-Glucose 1-phosphate => dTDP-glucose. dTTP + D-Glucose 1-phosphate <=> Diphosphate + dTDP-glucose (R02328, EC 2.7.7.24). Catalysed by glucose-1-phosphate thymidylyltransferase: HALDL1_06095, HALDL1_10995; UDP-N-acetylglucosamine diphosphorylase / glucose-1-phosphate thymidylyltransferase / UDP-N-acetylgalactosamine diphosphorylase / glucosamine-1-phosphate N-acetyltransferase / galactosamine-1-phosphate N-acetyltransferase: HALDL1_11065.
  D-Glucose 1-phosphate <=> D-Glucose 6-phosphate (R08639, EC 5.4.2.2). Catalysed by phosphomannomutase / phosphoglucomutase: HALDL1_16105.
  1D-myo-Inositol 3-phosphate => myo-Inositol. 1D-myo-Inositol 3-phosphate + H2O <=> myo-Inositol + Orthophosphate (R01187, EC 3.1.3.25). Catalysed by myo-inositol-1(or 4)-monophosphatase: HALDL1_11975, HALDL1_14480.
  D-Glucose => D-Glucose 6-phosphate. ATP + D-Glucose <=> ADP + D-Glucose 6-phosphate (R00299, EC 2.7.1.2). Catalysed by glucokinase: HALDL1_08280.

## Compounds on the reference map, across all species
D-Glucose; D-Glucose 6-phosphate; D-Glucose 1-phosphate; myo-Inositol; Streptomycin; dTDP-4-dehydro-beta-L-rhamnose; 2,4,6/3,5-Pentahydroxycyclohexanone; dTDP-glucose; Streptidine 6-phosphate; Streptomycin 6-phosphate; 1-Amino-1-deoxy-scyllo-inositol; Dihydrostreptomycin 6-phosphate; 1-Amino-1-deoxy-scyllo-inositol 4-phosphate; 1-Guanidino-1-deoxy-scyllo-inositol 4-phosphate; 1D-1-Guanidino-3-amino-1,3-dideoxy-scyllo-inositol; dTDP-L-rhamnose; dTDP-L-dihydrostreptose; 1D-myo-Inositol 3-phosphate; 1-Guanidino-1-deoxy-scyllo-inositol; 1D-1-Guanidino-1-deoxy-3-dehydro-scyllo-inositol; O-(1->4)-alpha-L-Dihydrostreptosyl-streptidine 6-phosphate; NDP-N-methyl-L-glucosamine; N1-Amidinostreptamine 6-phosphate; dTDP-4-oxo-6-deoxy-D-glucose

The pathway described above: Streptomycin biosynthesis - Halobacterium sp. DL1
KEGG pathway hdl00521
Class: Metabolism > Biosynthesis of other secondary metabolites

Streptomycin is an aminocyclitol-aminoglycoside antibiotic produced by Streptomyces griseus. Streptomycin consists of aminocyclitol (streptidine), 6-deoxyhexose (streptose), and N-methyl-L-glucosamine moieties, which are formed by independent biosynthetic pathways. All of the moieties are derived from D-glucose. The streptidine moiety is synthesized via myo-inositol, which is then oxidized at C-1 and transaminated to give scyllo-inosamine. After phosphorylation, the compound is transamidinated by arginine. The same procedure is repeated at the C-3 position. The streptose moiety is made from D-glucose via a dTDP-glucose pathway. The exact biosynthetic route for the N-methyl-L-glucosamine moiety is unknown, though the biosynthetic gene cluster have been proposed.

## Related pathways
  Polyketide sugar unit biosynthesis
